Organism: Sulfitobacter guttiformis. Proteins placed by automatic annotation (unreviewed entries).

Member: carnitine 3-dehydrogenase (EC 1.1.1.108). Genes: C8N30_0444 (A0A420DP05)
  carnitine + NAD(+) = 3-dehydrocarnitine + NADH + H(+) [RHEA:19265]

Pathway: carnitine metabolism (amine and polyamine metabolism) in Sulfitobacter guttiformis.
